# Phytohormone action > signalling peptides > NCRP (non-cysteine-rich-peptide) category > phytosulfokine activity > pythosulfokine precursor polypeptide (PSK)

Organism: Lactuca sativa
Source: MapMan bin assignment (PLAZA 5.0)

Genes assigned to this bin (6):
Lsat_1_v5_gn_2_80201 Lsat_1_v5_gn_3_86460 Lsat_1_v5_gn_5_117161 Lsat_1_v5_gn_6_41120 Lsat_1_v5_gn_9_113360 Lsat_1_v5_gn_9_79221

Identifier: 11.10.1.2.1
Parent bin: Phytohormone action > signalling peptides > NCRP (non-cysteine-rich-peptide) category > phytosulfokine activity
